Organism: Planococcus halocryophilus. Proteins placed by automatic annotation (unreviewed entries).

Sub-pathway: 1-deoxy-D-xylulose 5-phosphate from D-glyceraldehyde 3-phosphate and pyruvate
Step 1 of 1: 1-deoxy-D-xylulose-5-phosphate synthase (EC 2.2.1.7). Genes: dxs (BBI08_03440, A0A1C7DW08)
  D-glyceraldehyde 3-phosphate + pyruvate + H(+) = 1-deoxy-D-xylulose 5-phosphate + CO2 [RHEA:12605]

Pathway: 1-deoxy-D-xylulose 5-phosphate biosynthesis (metabolic intermediate biosynthesis) in Planococcus halocryophilus.
